Organism: Mucor saturninus. Proteins placed by automatic annotation (unreviewed entries).

Member: ribonucleoside-diphosphate reductase (EC 1.17.4.1). Genes: INT47_005649 (A0A8H7QRL6), INT47_013003 (A0A8H7QZK4), INT47_001983 (A0A8H7RE99), INT47_004632 (A0A8H7RJZ3)
  a 2'-deoxyribonucleoside 5'-diphosphate + [thioredoxin]-disulfide + H2O = a ribonucleoside 5'-diphosphate + [thioredoxin]-dithiol [RHEA:23252]

Pathway: DNA replication (genetic information processing) in Mucor saturninus.
